MapMan bin: Cell cycle organisation > mitosis and meiosis > sister chromatid separation > cohesin regulator complex > component SCC3
Species: Oryza sativa Kitaake
Database: MapMan bin assignment (PLAZA 5.0)
Identifier: 13.3.4.1.5
Parent bin: Cell cycle organisation > mitosis and meiosis > sister chromatid separation > cohesin regulator complex

Genes assigned to this bin (1):
- OsKitaake05g061200
